Fatty acid biosynthesis in Exidia glandulosa HHB12029

Class: Lipid metabolism. Proteins placed by automatic annotation (unreviewed entries).

Member: very-long-chain (3R)-3-hydroxyacyl-CoA dehydratase (EC 4.2.1.134). Genes: EXIGLDRAFT_715275 (A0A165JLA8)
  a very-long-chain (3R)-3-hydroxyacyl-CoA = a very-long-chain (2E)-enoyl-CoA + H2O [RHEA:45812]
